Organism: Flagellimonas CMM7, genome GCF_021390195.1 (Bacteroidota); 1 of 6 orthologous groups of one pathway present.

- RnfG, Na+-translocating ferredoxin:NAD+ oxidoreductase RNF, RnfG subunit (COG4659; EC 7.2.1.2): LV704_RS11915 (WP_163419834.1, 190 aa)
  2 reduced [2Fe-2S]-[ferredoxin] + Na(+)(in) + NAD(+) + H(+) = 2 oxidized [2Fe-2S]-[ferredoxin] + Na(+)(out) + NADH
Not found in this genome: RnfA (COG4657), RnfB (COG2878), RnfC (COG4656), RnfD (COG4658), RnfE (COG4660)

Pathway or system: Na+-translocating Fd:NADH oxidoreductase.
